Organism: Arabidopsis thaliana

Inferred computationally, by protein orthology, from the curated rice pathway; names of forms and residue numbers follow that pathway's proteins.

Steps (the source gives no order):

Reaction 1: indole-3-acetyl-ala+H2O->indole-3-acetate+L-alanine
Inputs: indole-3-acetyl-ala + H2O
Outputs: IAA + L-Ala
Location: cytosol
Catalyst: IAA-amino acid hydrolase, hydrolase activity, acting on carbon-nitrogen (but not peptide) bonds, in linear amides (EC 3.5.1)
Where:
  indole-3-acetyl-ala = N-(indole-3-acetyl)-L-alanine
  IAA = indole-3-acetic acid
  L-Ala = L-alanine zwitterion
  IAA-amino acid hydrolase = any of Homologues of IAA-amino acid hydrolase ILR1-like 1, ILR1, ILL3, ILL6
  Homologues of IAA-amino acid hydrolase ILR1-like 1 = any of ILL1, ILL5, ILL2, IAR3

Reaction 2: indole-3-acetyl-leu+H2O->indole-3-acetate+L-leucine
Inputs: indole-3-acetyl-leu + H2O
Outputs: L-Leu + IAA
Location: cytosol
Where:
  indole-3-acetyl-leu = N-(indole-3-acetyl)-L-leucine
  L-Leu = L-leucine zwitterion

Members (7): IAR3, ILL1, ILL2, ILL3, ILL5, ILL6, ILR1

These steps make up the pathway: IAA biosynthesis II
Plant Reactome R-ATH-1119580; GO: indoleacetic acid conjugate metabolic process (GO:0033473)

Part of: Hormone signaling, transport, and metabolism